MapMan bin: Cell division > cell cycle organisation > metaphase to anaphase transition > Anaphase-Promoting Complex/Cyclosome (APC/C)-dependent ubiquitination > APC/C E3 ubiquitin protein ligase complex > catalytic core subcomplex > scaffold component APC2
Species: Oryza sativa Japonica Group
Database: MapMan bin assignment (MapMan store resource 541)
Identifier: 13.2.4.1.1.3.1
Parent bin: Cell division > cell cycle organisation > metaphase to anaphase transition > Anaphase-Promoting Complex/Cyclosome (APC/C)-dependent ubiquitination > APC/C E3 ubiquitin protein ligase complex > catalytic core subcomplex

Genes assigned to this bin (1):
- LOC4336204 (anaphase-promoting complex subunit 2)
